Chromatin organisation > post-translational histone modification > histone lysine methylation > class-V histone methyltransferase (Suvar)
Allium sativum, MapMan bin assignment (PLAZA 5.0)

Identifier: 12.3.3.6
Parent bin: Chromatin organisation > post-translational histone modification > histone lysine methylation

Genes assigned to this bin (5):
- Asa8G04077
- Asa7G07310
- Asa8G04076
- Asa5G03254
- Asa5G05602
